Enzyme classification > EC_2 transferases > EC_2.8 transferase transferring sulfur-containing group
Lolium perenne, MapMan bin assignment (PLAZA 5.0)

Identifier: 50.2.8
Parent bin: Enzyme classification > EC_2 transferases

Genes assigned to this bin (22):
V3.Lp_chr4_0G28846, V3.Lp_chr2_0G5284, V3.Lp_chr4_0G27626, V3.Lp_chr5_0G18288, V3.Lp_chr7_0.1G2640, V3.Lp_chr2_0G5286, V3.Lp_chr5_0G18282, V3.Lp_chr7_0.1G3774, V3.Lp_chr6_0G19746, V3.Lp_chr2_0G18178, V3.Lp_chr4_0G28524, V3.Lp_chr7_0.1G1748, V3.Lp_chr7_0.1G9078, V3.Lp_chr1_0G15604, V3.Lp_chr6_0G12980, V3.Lp_chr5_0G10356, V3.Lp_chr4_0G28858, V3.Lp_chr3_0G13660, V3.Lp_chr3_0G19764, V3.Lp_chr1_0G17334, V3.Lp_chr4_0G23294, V3.Lp_chr5_0G16472
